Organism: Glycine max
Source: PlantRegMap
Method: promoter motif matches that lie in conserved elements or pass the FunTFBS conservation filter

Targets with a functional binding site (FunTFBS) (596):
Glyma.01G009300, Glyma.01G016700, Glyma.01G044200, Glyma.01G060300, Glyma.01G068000, Glyma.01G080700, Glyma.01G084700, Glyma.01G090900, Glyma.01G119600, Glyma.01G124500, Glyma.01G148900, Glyma.01G152400, Glyma.01G173700, Glyma.01G181200, Glyma.01G182600, Glyma.01G182700, Glyma.01G183200, Glyma.01G195500, Glyma.01G195600, Glyma.01G205400, Glyma.01G212800, Glyma.01G225100, Glyma.01G234700, Glyma.01G234800, Glyma.02G001700,
Glyma.02G013700, Glyma.02G013900, Glyma.02G014100, Glyma.02G019200, Glyma.02G019400, Glyma.02G019500, Glyma.02G027400, Glyma.02G030800, Glyma.02G051900, Glyma.02G059800, Glyma.02G064800, Glyma.02G094400, Glyma.02G103800, Glyma.02G124500, Glyma.02G131500, Glyma.02G131800, Glyma.02G132400, Glyma.02G142500, Glyma.02G143100, Glyma.02G144200, Glyma.02G161100, Glyma.02G214300, Glyma.02G214400, Glyma.02G228100, Glyma.02G229800,
Glyma.02G241000, Glyma.02G244700, Glyma.02G250700, Glyma.02G255000, Glyma.02G261700, Glyma.02G279300, Glyma.02G284700, Glyma.02G301500, Glyma.02G303000, Glyma.02G303800, Glyma.03G017200, Glyma.03G029300, Glyma.03G050100, Glyma.03G056000, Glyma.03G069400, Glyma.03G119900, Glyma.03G137000, Glyma.03G137900, Glyma.03G142800, Glyma.03G158700, Glyma.03G187600, Glyma.03G189100, Glyma.03G189200, Glyma.03G196900, Glyma.03G202100,
Glyma.03G223000, Glyma.03G234700, Glyma.03G234800, Glyma.03G248100, Glyma.03G258600, Glyma.03G260500, Glyma.04G001500, Glyma.04G005300, Glyma.04G018400, Glyma.04G024000, Glyma.04G027400, Glyma.04G033900, Glyma.04G045600, Glyma.04G053900, Glyma.04G059000, Glyma.04G074500, Glyma.04G076000, Glyma.04G081800, Glyma.04G085500, Glyma.04G087100, Glyma.04G089000, Glyma.04G101500, Glyma.04G158100, Glyma.04G164200, Glyma.04G168300,
Glyma.04G183400, Glyma.04G190200, Glyma.04G191700, Glyma.04G202900, Glyma.04G210500, Glyma.04G213000, Glyma.04G220200, Glyma.04G222800, Glyma.04G228300, Glyma.04G243800, Glyma.04G249400, Glyma.05G012400, Glyma.05G025000, Glyma.05G031900, Glyma.05G037100, Glyma.05G037300, Glyma.05G043500, Glyma.05G044200, Glyma.05G049300, Glyma.05G050400, Glyma.05G053900, Glyma.05G055800, Glyma.05G062300, Glyma.05G064300, Glyma.05G064500,
Glyma.05G094000, Glyma.05G101300, Glyma.05G110000, Glyma.05G117100, Glyma.05G118300, Glyma.05G129900, Glyma.05G132000, Glyma.05G133400, Glyma.05G166600, Glyma.05G171600, Glyma.05G191500, Glyma.05G201300, Glyma.05G214400, Glyma.05G219700, Glyma.05G234500, Glyma.05G237500, Glyma.05G244100, Glyma.06G005100, Glyma.06G015700, Glyma.06G016100, Glyma.06G018700, Glyma.06G024000, Glyma.06G027500, Glyma.06G034100, Glyma.06G046300,
Glyma.06G054200, Glyma.06G059700, Glyma.06G066000, Glyma.06G066900, Glyma.06G077200, Glyma.06G087100, Glyma.06G088800, Glyma.06G096600, Glyma.06G114000, Glyma.06G114800, Glyma.06G119500, Glyma.06G122600, Glyma.06G131200, Glyma.06G136600, Glyma.06G142500, Glyma.06G142900, Glyma.06G151500, Glyma.06G153200, Glyma.06G162600, Glyma.06G167900, Glyma.06G168900, Glyma.06G179600, Glyma.06G182000, Glyma.06G182800, Glyma.06G183000,
Glyma.06G201500, Glyma.06G207200, Glyma.06G240500, Glyma.06G248900, Glyma.06G312200, Glyma.07G007500, Glyma.07G019700, Glyma.07G027400, Glyma.07G028800, Glyma.07G031700, Glyma.07G035900, Glyma.07G038300, Glyma.07G049400, Glyma.07G058600, Glyma.07G060400, Glyma.07G060700, Glyma.07G064700, Glyma.07G078300, Glyma.07G085700, Glyma.07G087100, Glyma.07G089400, Glyma.07G089500, Glyma.07G093700, Glyma.07G126800, Glyma.07G127200,
Glyma.07G127300, Glyma.07G131500, Glyma.07G136500, Glyma.07G143100, Glyma.07G155200, Glyma.07G166600, Glyma.07G172000, Glyma.07G189300, Glyma.07G213000, Glyma.07G215200, Glyma.07G237200, Glyma.07G237700, Glyma.07G248800, Glyma.07G258200, Glyma.07G271200, Glyma.08G005300, Glyma.08G006500, Glyma.08G008800, Glyma.08G033800, Glyma.08G042000, Glyma.08G043600, Glyma.08G048900, Glyma.08G059900, Glyma.08G060400, Glyma.08G084500,
Glyma.08G084600, Glyma.08G086600, Glyma.08G188000, Glyma.08G204800, Glyma.08G215300, Glyma.08G220000, Glyma.08G236000, Glyma.08G255200, Glyma.08G256900, Glyma.08G283700, Glyma.08G298500, Glyma.08G304200, Glyma.08G308600, Glyma.08G309500, Glyma.08G309900, Glyma.08G330800, Glyma.08G332700, Glyma.08G355900, Glyma.09G004300, Glyma.09G010700, Glyma.09G012400, Glyma.09G012600, Glyma.09G015800, Glyma.09G026600, Glyma.09G037800,
Glyma.09G039000, Glyma.09G051400, Glyma.09G066200, Glyma.09G071400, Glyma.09G086500, Glyma.09G087700, Glyma.09G091600, Glyma.09G093100, Glyma.09G099000, Glyma.09G099500, Glyma.09G112300, Glyma.09G123800, Glyma.09G132500, Glyma.09G139600, Glyma.09G157500, Glyma.09G168300, Glyma.09G182600, Glyma.09G187400, Glyma.09G189800, Glyma.09G191200, Glyma.09G211400, Glyma.09G212100, Glyma.09G217700, Glyma.09G218800, Glyma.09G238300,
Glyma.09G252900, Glyma.10G002100, Glyma.10G014400, Glyma.10G018000, Glyma.10G024300, Glyma.10G031900, Glyma.10G039200, Glyma.10G048100, Glyma.10G051900, Glyma.10G058900, Glyma.10G063200, Glyma.10G074000, Glyma.10G120400, Glyma.10G125000, Glyma.10G127000, Glyma.10G144300, Glyma.10G146600, Glyma.10G151000, Glyma.10G159400, Glyma.10G162400, Glyma.10G183100, Glyma.10G187000, Glyma.10G205900, Glyma.10G214900, Glyma.10G225400,
Glyma.10G240200, Glyma.10G267000, Glyma.10G286500, Glyma.10G294800, Glyma.11G029000, Glyma.11G059100, Glyma.11G060900, Glyma.11G061000, Glyma.11G090400, Glyma.11G090800, Glyma.11G098700, Glyma.11G105000, Glyma.11G107300, Glyma.11G112700, Glyma.11G122400, Glyma.11G122600, Glyma.11G127600, Glyma.11G140600, Glyma.11G149900, Glyma.11G170300, Glyma.11G171400, Glyma.11G175800, Glyma.11G191900, Glyma.11G216300, Glyma.11G219500,
Glyma.11G221000, Glyma.11G222600, Glyma.11G224700, Glyma.11G229100, Glyma.11G239200, Glyma.11G250300, Glyma.11G252800, Glyma.12G023400, Glyma.12G024700, Glyma.12G029100, Glyma.12G030000, Glyma.12G032400, Glyma.12G033700, Glyma.12G038600, Glyma.12G042800, Glyma.12G047300, Glyma.12G047800, Glyma.12G051900, Glyma.12G052000, Glyma.12G054900, Glyma.12G058600, Glyma.12G063400, Glyma.12G064100, Glyma.12G066700, Glyma.12G066800,
Glyma.12G073200, Glyma.12G082400, Glyma.12G135000, Glyma.12G149100, Glyma.12G170100, Glyma.12G179300, Glyma.12G210400, Glyma.12G212000, Glyma.12G220500, Glyma.12G224600, Glyma.13G030300, Glyma.13G035100, Glyma.13G036600, Glyma.13G041200, Glyma.13G046200, Glyma.13G052700, Glyma.13G057800, Glyma.13G059000, Glyma.13G066800, Glyma.13G078400, Glyma.13G084100, Glyma.13G091300, Glyma.13G106800, Glyma.13G115900, Glyma.13G117900,
Glyma.13G118000, Glyma.13G125600, Glyma.13G145000, Glyma.13G145700, Glyma.13G146800, Glyma.13G147800, Glyma.13G154500, Glyma.13G189500, Glyma.13G202600, Glyma.13G215000, Glyma.13G223700, Glyma.13G237700, Glyma.13G241700, Glyma.13G242100, Glyma.13G254500, Glyma.13G255200, Glyma.13G265000, Glyma.13G266400, Glyma.13G276600, Glyma.13G276700, Glyma.13G281300, Glyma.13G289800, Glyma.13G305400, Glyma.13G321300, Glyma.13G323200,
Glyma.13G338500, Glyma.13G339800, Glyma.13G357300, Glyma.13G361200, Glyma.13G361400, Glyma.13G371300, Glyma.14G010000, Glyma.14G017100, Glyma.14G031800, Glyma.14G035400, Glyma.14G041100, Glyma.14G056200, Glyma.14G057200, Glyma.14G061500, Glyma.14G066000, Glyma.14G066400, Glyma.14G067700, Glyma.14G083000, Glyma.14G113400, Glyma.14G129600, Glyma.14G142100, Glyma.14G162300, Glyma.14G181900, Glyma.14G188500, Glyma.14G195000,
Glyma.14G205600, Glyma.14G210600, Glyma.15G009500, Glyma.15G012500, Glyma.15G016300, Glyma.15G025500, Glyma.15G035300, Glyma.15G035500, Glyma.15G036500, Glyma.15G037300, Glyma.15G043200, Glyma.15G048600, Glyma.15G054600, Glyma.15G059600, Glyma.15G060200, Glyma.15G060300, Glyma.15G075700, Glyma.15G077000, Glyma.15G088300, Glyma.15G117000, Glyma.15G117200, Glyma.15G136700, Glyma.15G142900, Glyma.15G157700, Glyma.15G172200,
Glyma.15G194300, Glyma.15G227500, Glyma.15G250100, Glyma.15G253700, Glyma.15G256100, Glyma.15G261300, Glyma.15G265400, Glyma.15G273600, Glyma.16G005200, Glyma.16G017400, Glyma.16G023400, Glyma.16G027500, Glyma.16G029000, Glyma.16G029300, Glyma.16G030000, Glyma.16G031300, Glyma.16G034200, Glyma.16G037800, Glyma.16G038900, Glyma.16G053800, Glyma.16G076800, Glyma.16G090500, Glyma.16G109900, Glyma.16G111300, Glyma.16G123900,
Glyma.16G131000, Glyma.16G132100, Glyma.16G142200, Glyma.16G142600, Glyma.16G179300, Glyma.16G189900, Glyma.16G198200, Glyma.16G211500, Glyma.16G217900, Glyma.16G221100, Glyma.17G025500, Glyma.17G027800, Glyma.17G040500, Glyma.17G042100, Glyma.17G044300, Glyma.17G051300, Glyma.17G063600, Glyma.17G069000, Glyma.17G078600, Glyma.17G084300, Glyma.17G090100, Glyma.17G094800, Glyma.17G101000, Glyma.17G102200, Glyma.17G107800,
Glyma.17G115700, Glyma.17G120500, Glyma.17G125500, Glyma.17G132700, Glyma.17G136300, Glyma.17G139000, Glyma.17G144100, Glyma.17G146100, Glyma.17G154500, Glyma.17G157100, Glyma.17G163800, Glyma.17G183800, Glyma.17G201600, Glyma.17G202700, Glyma.17G204300, Glyma.17G204700, Glyma.17G213700, Glyma.17G223300, Glyma.17G236000, Glyma.17G254900, Glyma.17G255000, Glyma.17G261300, Glyma.18G000300, Glyma.18G006900, Glyma.18G014100,
Glyma.18G028100, Glyma.18G030200, Glyma.18G034600, Glyma.18G036400, Glyma.18G054100, Glyma.18G058900, Glyma.18G061100, Glyma.18G062900, Glyma.18G071000, Glyma.18G074300, Glyma.18G093000, Glyma.18G096400, Glyma.18G106800, Glyma.18G111600, Glyma.18G123400, Glyma.18G142500, Glyma.18G172800, Glyma.18G204000, Glyma.18G205800, Glyma.18G206600, Glyma.18G239800, Glyma.18G278100, Glyma.19G017700, Glyma.19G046600, Glyma.19G046800,
Glyma.19G065600, Glyma.19G069200, Glyma.19G079600, Glyma.19G080600, Glyma.19G109000, Glyma.19G113700, Glyma.19G119300, Glyma.19G145800, Glyma.19G160600, Glyma.19G169700, Glyma.19G169800, Glyma.19G173400, Glyma.19G188200, Glyma.19G193400, Glyma.19G210300, Glyma.19G214900, Glyma.19G229900, Glyma.19G232300, Glyma.19G232400, Glyma.19G248600, Glyma.19G257200, Glyma.19G259200, Glyma.20G098400, Glyma.20G123600, Glyma.20G123700,
Glyma.20G127500, Glyma.20G138300, Glyma.20G147600, Glyma.20G150000, Glyma.20G155100, Glyma.20G162500, Glyma.20G173000, Glyma.20G177200, Glyma.20G184600, Glyma.20G203500, Glyma.20G216300, Glyma.20G221200, Glyma.20G230600, Glyma.20G233000, Glyma.20G236200, Glyma.20G237200, Glyma.20G244600, Glyma.U009600, Glyma.U022000, Glyma.U026100, Glyma.U038600

Targets with a motif in a conserved element (698):
Glyma.04G008300 Glyma.19G139000 Glyma.12G130000 Glyma.19G092000 Glyma.06G054800 Glyma.14G015900 Glyma.13G075600 Glyma.14G049700 Glyma.03G001700 Glyma.12G001600 Glyma.06G150400 Glyma.10G082000 Glyma.20G217600 Glyma.13G246100 Glyma.04G010500 Glyma.10G221000 Glyma.17G048000 Glyma.06G196200 Glyma.15G212000 Glyma.17G117300 Glyma.11G162300 Glyma.13G332500 Glyma.13G243200 Glyma.04G052200 Glyma.04G223600
Glyma.11G232800 Glyma.15G256500 Glyma.03G008200 Glyma.18G262600 Glyma.01G075500 Glyma.03G195300 Glyma.13G369100 Glyma.03G261800 Glyma.11G223000 Glyma.07G098200 Glyma.11G212900 Glyma.08G300500 Glyma.16G203100 Glyma.03G192000 Glyma.20G065500 Glyma.16G016100 Glyma.03G173900 Glyma.11G060300 Glyma.04G240300 Glyma.03G025600 Glyma.13G210700 Glyma.01G130700 Glyma.11G175200 Glyma.03G017100 Glyma.03G193300
Glyma.16G072100 Glyma.05G175000 Glyma.10G221500 Glyma.18G040700 Glyma.13G118300 Glyma.06G125700 Glyma.14G015800 Glyma.03G224400 Glyma.19G261400 Glyma.08G025700 Glyma.16G055400 Glyma.11G037500 Glyma.14G102200 Glyma.04G247900 Glyma.17G097800 Glyma.17G212900 Glyma.19G122700 Glyma.13G163500 Glyma.11G228100 Glyma.20G162000 Glyma.09G094800 Glyma.04G174400 Glyma.04G228400 Glyma.12G081500 Glyma.08G282100
Glyma.10G155300 Glyma.15G142000 Glyma.17G011200 Glyma.11G117100 Glyma.13G292100 Glyma.15G254400 Glyma.19G141700 Glyma.05G024500 Glyma.07G270900 Glyma.14G010400 Glyma.02G078500 Glyma.01G203100 Glyma.12G060200 Glyma.08G053800 Glyma.02G070000 Glyma.08G329300 Glyma.04G226000 Glyma.18G040900 Glyma.02G245900 Glyma.08G333200 Glyma.02G248800 Glyma.06G131300 Glyma.02G057800 Glyma.18G258800 Glyma.02G150900
Glyma.09G015900 Glyma.17G195900 Glyma.11G075500 Glyma.01G112100 Glyma.05G074200 Glyma.04G208300 Glyma.01G115100 Glyma.04G164300 Glyma.17G036200 Glyma.13G260000 Glyma.14G078600 Glyma.13G156700 Glyma.18G040100 Glyma.08G319000 Glyma.01G231100 Glyma.04G057800 Glyma.15G034600 Glyma.07G190100 Glyma.01G141900 Glyma.06G109500 Glyma.01G175700 Glyma.09G035600 Glyma.03G096800 Glyma.15G094600 Glyma.02G227100
Glyma.04G166300 Glyma.07G133800 Glyma.08G124900 Glyma.06G190300 Glyma.17G119700 Glyma.03G051200 Glyma.14G093100 Glyma.02G267500 Glyma.04G109500 Glyma.18G287300 Glyma.02G309400 Glyma.20G174800 Glyma.03G161600 Glyma.16G180600 Glyma.09G199300 Glyma.06G122900 Glyma.16G140100 Glyma.04G158600 Glyma.11G047600 Glyma.20G029900 Glyma.18G182400 Glyma.08G173100 Glyma.02G046700 Glyma.13G111700 Glyma.13G094500
Glyma.18G156700 Glyma.02G297800 Glyma.10G188700 Glyma.15G094900 Glyma.07G207600 Glyma.15G268800 Glyma.01G150500 Glyma.15G043600 Glyma.19G214500 Glyma.06G001600 Glyma.17G122600 Glyma.13G209200 Glyma.14G090500 Glyma.19G147000 Glyma.04G056400 Glyma.11G034300 Glyma.13G232400 Glyma.01G225800 Glyma.15G085300 Glyma.11G141400 Glyma.04G020300 Glyma.08G202600 Glyma.01G234600 Glyma.13G362800 Glyma.18G066000
Glyma.18G148600 Glyma.08G238200 Glyma.11G008300 Glyma.U034500 Glyma.17G131200 Glyma.18G144100 Glyma.18G184000 Glyma.17G107000 Glyma.18G108100 Glyma.06G013600 Glyma.02G302600 Glyma.08G044000 Glyma.18G030700 Glyma.12G199400 Glyma.04G243300 Glyma.02G306200 Glyma.12G024500 Glyma.04G012500 Glyma.08G073300 Glyma.05G144800 Glyma.15G121700 Glyma.13G220500 Glyma.17G092100 Glyma.11G247100 Glyma.15G011000
Glyma.16G097900 Glyma.17G167000 Glyma.11G071900 Glyma.06G193200 Glyma.13G012600 Glyma.10G281000 Glyma.16G098700 Glyma.02G144400 Glyma.18G266500 Glyma.16G021400 Glyma.03G220100 Glyma.13G131800 Glyma.08G008000 Glyma.20G063300 Glyma.11G154700 Glyma.06G174200 Glyma.13G182600 Glyma.14G121900 Glyma.02G067900 Glyma.09G198300 Glyma.07G133000 Glyma.15G071800 Glyma.12G060100 Glyma.01G010300 Glyma.08G180000
Glyma.19G034500 Glyma.12G216000 Glyma.18G134000 Glyma.11G026100 Glyma.19G182800 Glyma.17G153300 Glyma.14G163700 Glyma.09G122500 Glyma.16G116300 Glyma.13G253400 Glyma.04G066400 Glyma.16G151500 Glyma.13G285500 Glyma.13G333100 Glyma.17G004500 Glyma.10G236000 Glyma.02G245000 Glyma.17G168000 Glyma.18G133300 Glyma.09G254400 Glyma.16G026200 Glyma.14G215100 Glyma.10G098600 Glyma.19G039000 Glyma.02G149700
Glyma.03G167600 Glyma.11G137100 Glyma.17G178800 Glyma.05G212200 Glyma.07G042400 Glyma.04G170600 Glyma.13G329200 Glyma.15G262100 Glyma.09G154700 Glyma.12G030500 Glyma.04G228600 Glyma.13G253500 Glyma.10G224800 Glyma.05G219600 Glyma.08G280600 Glyma.16G129600 Glyma.14G106900 Glyma.15G220900 Glyma.13G280000 Glyma.01G205600 Glyma.08G140900 Glyma.08G007900 Glyma.12G122600 Glyma.07G254800 Glyma.01G067000
Glyma.10G250600 Glyma.19G200000 Glyma.09G190600 Glyma.17G175900 Glyma.01G192100 Glyma.13G152300 Glyma.05G169400 Glyma.05G022300 Glyma.02G145100 Glyma.18G268700 Glyma.09G235600 Glyma.11G143100 Glyma.07G199800 Glyma.10G294900 Glyma.06G217500 Glyma.05G174000 Glyma.03G003500 Glyma.10G102200 Glyma.08G199300 Glyma.03G078800 Glyma.10G067500 Glyma.07G193900 Glyma.06G059800 Glyma.03G060300 Glyma.02G094800
Glyma.18G118200 Glyma.14G162100 Glyma.18G043200 Glyma.18G259400 Glyma.19G085800 Glyma.15G144100 Glyma.12G047500 Glyma.14G183800 Glyma.07G047600 Glyma.07G202500 Glyma.06G202000 Glyma.15G231400 Glyma.04G149500 Glyma.18G035000 Glyma.13G182700 Glyma.15G179400 Glyma.16G035700 Glyma.12G030400 Glyma.07G048500 Glyma.19G258100 Glyma.12G183000 Glyma.14G194200 Glyma.17G244500 Glyma.15G166600 Glyma.15G255500
Glyma.02G216600 Glyma.02G095100 Glyma.18G033300 Glyma.18G071600 Glyma.16G217700 Glyma.08G092600 Glyma.12G056500 Glyma.05G219400 Glyma.02G039700 Glyma.19G000200 Glyma.15G061500 Glyma.19G076500 Glyma.06G290000 Glyma.14G090700 Glyma.13G141700 Glyma.06G283400 Glyma.03G212400 Glyma.15G092000 Glyma.02G267800 Glyma.14G062000 Glyma.18G175300 Glyma.13G126500 Glyma.18G044200 Glyma.12G186900 Glyma.08G157400
Glyma.04G241000 Glyma.18G238600 Glyma.10G177200 Glyma.04G226700 Glyma.12G017300 Glyma.12G225900 Glyma.02G049200 Glyma.04G238200 Glyma.05G027400 Glyma.03G243800 Glyma.10G243800 Glyma.14G118500 Glyma.16G030200 Glyma.07G008500 Glyma.13G191200 Glyma.09G152100 Glyma.20G144400 Glyma.05G185900 Glyma.18G263000 Glyma.05G070600 Glyma.15G076800 Glyma.01G035300 Glyma.10G098500 Glyma.05G166800 Glyma.01G194300
Glyma.15G099000 Glyma.17G126700 Glyma.18G190000 Glyma.12G046200 Glyma.11G175300 Glyma.15G111400 Glyma.15G091900 Glyma.20G125600 Glyma.07G212400 Glyma.18G114900 Glyma.20G186800 Glyma.20G033300 Glyma.18G242100 Glyma.18G094500 Glyma.01G021900 Glyma.02G282500 Glyma.10G126600 Glyma.03G218400 Glyma.08G045800 Glyma.18G213900 Glyma.06G136500 Glyma.04G203300 Glyma.13G304400 Glyma.12G151300 Glyma.10G057800
Glyma.19G095400 Glyma.05G026700 Glyma.11G057100 Glyma.08G056100 Glyma.07G188900 Glyma.04G043100 Glyma.06G275400 Glyma.17G223100 Glyma.14G196800 Glyma.16G219500 Glyma.12G218900 Glyma.10G023100 Glyma.14G153000 Glyma.15G050100 Glyma.13G360100 Glyma.03G185900 Glyma.16G096700 Glyma.09G012800 Glyma.06G157900 Glyma.13G210600 Glyma.18G212800 Glyma.14G072900 Glyma.03G239600 Glyma.15G095800 Glyma.03G155100
Glyma.06G177800 Glyma.10G249300 Glyma.16G221800 Glyma.02G078600 Glyma.15G132500 Glyma.05G025900 Glyma.19G027400 Glyma.13G117000 Glyma.02G065400 Glyma.09G102000 Glyma.20G108600 Glyma.13G132100 Glyma.09G210900 Glyma.06G055500 Glyma.17G165500 Glyma.04G209700 Glyma.09G115100 Glyma.16G037500 Glyma.15G103700 Glyma.01G019000 Glyma.03G161700 Glyma.11G115000 Glyma.19G015500 Glyma.15G015300 Glyma.20G183700
Glyma.11G209900 Glyma.06G153500 Glyma.01G023300 Glyma.17G114000 Glyma.15G189400 Glyma.20G191600 Glyma.09G049000 Glyma.01G241300 Glyma.01G010200 Glyma.11G184100 Glyma.18G092200 Glyma.08G335900 Glyma.02G072900 Glyma.20G065900 Glyma.13G003700 Glyma.08G143500 Glyma.08G250700 Glyma.02G149600 Glyma.13G201500 Glyma.04G154300 Glyma.01G045100 Glyma.02G118500 Glyma.18G210500 Glyma.13G166300 Glyma.02G190800
Glyma.07G239700 Glyma.10G275900 Glyma.13G031300 Glyma.04G081100 Glyma.14G011500 Glyma.10G185100 Glyma.11G068000 Glyma.17G168300 Glyma.04G048800 Glyma.09G275800 Glyma.01G004600 Glyma.17G151800 Glyma.01G170700 Glyma.09G005500 Glyma.19G014900 Glyma.09G231400 Glyma.12G197600 Glyma.05G100900 Glyma.06G299100 Glyma.08G246400 Glyma.10G172600 Glyma.01G115900 Glyma.12G122700 Glyma.16G143500 Glyma.13G214500
Glyma.18G040200 Glyma.08G329100 Glyma.03G082100 Glyma.12G237100 Glyma.07G021300 Glyma.10G014700 Glyma.05G183100 Glyma.10G198300 Glyma.17G099100 Glyma.10G009800 Glyma.10G178800 Glyma.15G108700 Glyma.12G202500 Glyma.04G042000 Glyma.15G078600 Glyma.17G185300 Glyma.15G098700 Glyma.09G183500 Glyma.04G149900 Glyma.15G077300 Glyma.04G218900 Glyma.11G086900 Glyma.13G217800 Glyma.03G218300 Glyma.06G143200
Glyma.11G215700 Glyma.10G045000 Glyma.11G243400 Glyma.19G130900 Glyma.19G066800 Glyma.18G296900 Glyma.03G215500 Glyma.08G290800 Glyma.20G201600 Glyma.08G021200 Glyma.02G254400 Glyma.16G059100 Glyma.02G219400 Glyma.05G023400 Glyma.08G144000 Glyma.12G177500 Glyma.11G209100 Glyma.05G096800 Glyma.01G044100 Glyma.02G287300 Glyma.02G257900 Glyma.14G136800 Glyma.06G193000 Glyma.07G078200 Glyma.08G017200
Glyma.18G117100 Glyma.15G228000 Glyma.13G217500 Glyma.20G220800 Glyma.04G166200 Glyma.13G247000 Glyma.10G044200 Glyma.04G183300 Glyma.12G056600 Glyma.17G090300 Glyma.17G223200 Glyma.17G243100 Glyma.14G008000 Glyma.10G198500 Glyma.16G125000 Glyma.04G169400 Glyma.01G124000 Glyma.20G221300 Glyma.07G123800 Glyma.06G174900 Glyma.08G126800 Glyma.13G259800 Glyma.20G201000 Glyma.12G067800 Glyma.07G092500
Glyma.10G243500 Glyma.08G132700 Glyma.15G248200 Glyma.17G100200 Glyma.20G150700 Glyma.11G251800 Glyma.10G097800 Glyma.02G274300 Glyma.19G240400 Glyma.01G069700 Glyma.07G210600 Glyma.17G163600 Glyma.06G023100 Glyma.12G017200 Glyma.16G085100 Glyma.13G010100 Glyma.15G180000 Glyma.06G136400 Glyma.11G085900 Glyma.10G264900 Glyma.20G244700 Glyma.05G232700 Glyma.16G148400 Glyma.10G274000 Glyma.10G123900
Glyma.12G173700 Glyma.05G236800 Glyma.02G290900 Glyma.03G084300 Glyma.16G028100 Glyma.13G236400 Glyma.04G097100 Glyma.19G091100 Glyma.17G102800 Glyma.11G106900 Glyma.17G038800 Glyma.02G296600 Glyma.04G104600 Glyma.10G189900 Glyma.09G167900 Glyma.17G110800 Glyma.12G005200 Glyma.08G320200 Glyma.08G190400 Glyma.13G176100 Glyma.11G143400 Glyma.18G043700 Glyma.05G050000 Glyma.02G132500 Glyma.06G012200
Glyma.02G123700 Glyma.09G088300 Glyma.07G057200 Glyma.06G058500 Glyma.19G194900 Glyma.18G295100 Glyma.06G224700 Glyma.10G179100 Glyma.14G215200 Glyma.14G020000 Glyma.01G025100 Glyma.17G242100 Glyma.05G000300 Glyma.17G082100 Glyma.16G146500 Glyma.11G231600 Glyma.17G090900 Glyma.17G165300 Glyma.12G221400 Glyma.15G067700 Glyma.09G185500 Glyma.11G008100 Glyma.15G070300 Glyma.02G009100 Glyma.18G075600
Glyma.14G102000 Glyma.11G098300 Glyma.07G092700 Glyma.08G160800 Glyma.15G150200 Glyma.13G243900 Glyma.01G023000 Glyma.16G145300 Glyma.18G036100 Glyma.19G033300 Glyma.15G086600 Glyma.07G156200 Glyma.18G030400 Glyma.07G229100 Glyma.04G051400 Glyma.03G073800 Glyma.13G358700 Glyma.05G084300 Glyma.10G244000 Glyma.01G116800 Glyma.10G217300 Glyma.08G164200 Glyma.20G158500 Glyma.20G083500 Glyma.13G106000
Glyma.15G080300 Glyma.18G101800 Glyma.13G199300 Glyma.12G095600 Glyma.18G006700 Glyma.08G170400 Glyma.20G212900 Glyma.14G143000 Glyma.08G067000 Glyma.10G203800 Glyma.20G150600 Glyma.04G183700 Glyma.17G010500 Glyma.02G203200 Glyma.07G062200 Glyma.09G004400 Glyma.11G050000 Glyma.17G098100 Glyma.09G041500 Glyma.19G215200 Glyma.04G031600 Glyma.20G097500 Glyma.04G081900

Regulon: Glyma.09G208500 targets
